Sec pathway in Sulfuricystis multivorans J5B

Genome GCF_003966565.1 (Betaproteobacteria); 8 of 9 orthologous groups present.

- SecA, Preprotein translocase subunit SecA (COG0653): EL335_RS03700 (WP_126444303.1, 910 aa)
- SecB, Preprotein translocase subunit SecB (COG1952): EL335_RS01825 (WP_126443971.1, 159 aa)
- SecE, Preprotein translocase subunit SecE (COG0690): EL335_RS02525 (WP_126444093.1, 117 aa)
- SecG, Protein translocase subunit SecG (COG1314): EL335_RS06105 (WP_126445092.1, 119 aa)
- SecY, Preprotein translocase subunit SecY (COG0201): EL335_RS02690 (WP_172600006.1, 445 aa)
- Srp, Signal recognition particle GTPase Srp/Ffh (COG0541): EL335_RS11275 (WP_126446954.1, 457 aa)
- FtsY, Signal recognition particle GTPase FtsY (COG0552): EL335_RS00665 (WP_126443767.1, 346 aa)
- YidC, Membrane protein insertase Oxa1/YidC/SpoIIIJ (COG0706): EL335_RS12875 (WP_126447534.1, 544 aa)
Not found in this genome: Oxa1 (COG1422)
